Phospholipid metabolism in Mariprofundus ferrinatatus

Class: Lipid metabolism. Proteins placed by automatic annotation (unreviewed entries).

Member: acyl phosphate:glycerol-3-phosphate acyltransferase (EC 2.3.1.275). Genes: plsY (Ga0123462_2251, A0A2K8L6Y6)
  an acyl phosphate + sn-glycerol 3-phosphate = a 1-acyl-sn-glycero-3-phosphate + phosphate [RHEA:34075]
Member: phosphate acyltransferase (EC 2.3.1.274). Genes: plsX (Ga0123462_1464, A0A2K8L4W9)
  a fatty acyl-[ACP] + phosphate = an acyl phosphate + holo-[ACP] [RHEA:42292]
